Organism: Hordeum vulgare

Inferred computationally, by protein orthology, from the curated rice pathway; names of forms and residue numbers follow that pathway's proteins.

Steps (the source gives no order):

1. 2-dehydro-3-deoxyphosphooctonate aldolase
D-arabinose 5-phosphate + H2O + PEP => 3-deoxy-D-manno-octulosonate 8-P + Pi
Takes place in: cytosol
Enzyme or catalyst: LOC123424673, 3-deoxy-8-phosphooctulonate synthase activity (EC 2.5.1.55)
Where:
  D-arabinose 5-phosphate = aldehydo-D-arabinose 5-phosphate
  PEP = phosphonatoenolpyruvate
  3-deoxy-D-manno-octulosonate 8-P = 8-phospho-3-deoxy-D-manno-oct-2-ulosonic acid

2. 3-deoxy-manno-octulosonate cytidylyltransferase
3-deoxy-D-manno-octulosonate + CTP => CMP-3-deoxy-D-manno-octulosonate + PPi
Takes place in: cytosol
Enzyme or catalyst: LOC123450117, 3-deoxy-manno-octulosonate cytidylyltransferase activity (EC 2.7.7.38)
Where:
  3-deoxy-D-manno-octulosonate = keto-3-deoxy-D-manno-octulosonic acid
  CMP-3-deoxy-D-manno-octulosonate = CMP-3-deoxy-alpha-D-manno-octulosonic acid

Genes (2): LOC123424673, LOC123450117

These steps make up the pathway: CMP-KDO biosynthesis II (from D-arabinose 5-phosphate)
Plant Reactome R-HVU-1119532; GO: purine deoxyribonucleotide biosynthetic process (GO:0009153)

Part of: Carbohydrate metabolism